superpathway of plastoquinol biosynthesis

Organism: Arabidopsis lyrata
Source: AlyrataCyc enzyme list, placed on PMN pathways by enzyme name (computationally predicted pathway/genome database)

Steps:
[4-hydroxyphenylpyruvate biosynthesis]
1. L-tyrosine + 2-oxoglutarate <=> 3-(4-hydroxyphenyl)pyruvate + L-glutamate (EC 2.6.1.1, 2.6.1.57, 2.6.1.5, 2.6.1.27; TYROSINE-AMINOTRANSFERASE-RXN)
   enzyme: tyrosine aminotransferase, encoded by AL7G45110, AL5G29260, AL5G13060, AL2G28140, AL2G29950, AL2G41140, AL891U10020, AL4G11630, AL8G29110, AL8G25940
[nonaprenyl diphosphate biosynthesis I]
2. geranyl diphosphate + 7 3-methylbut-3-en-1-yl diphosphate => all-trans-nonaprenyl diphosphate + 7 diphosphate (EC 2.5.1.84; TRANS-OCTAPRENYLTRANSTRANSFERASE-RXN)
   enzyme: solanesyl diphosphate synthase, encoded by AL7G51010, AL2G38910
[plastoquinol-9 biosynthesis I]
3. 3-(4-hydroxyphenyl)pyruvate + dioxygen => CO2 + homogentisate (EC 1.13.11.27; 4-HYDROXYPHENYLPYRUVATE-DIOXYGENASE-RXN)
   enzyme: 4-hydroxyphenylpyruvate dioxygenase, encoded by AL1G16600
4. all-trans-nonaprenyl diphosphate + homogentisate + H+ => 2-methyl-6-all-trans-nonaprenyl-1,4-benzoquinol + CO2 + diphosphate (EC 2.5.1.117; RXN-2761)
   enzyme: homogentisate solanyltransferase, encoded by AL3G23540, AL3G23550
5. S-adenosyl-L-methionine + 2-methyl-6-all-trans-nonaprenyl-1,4-benzoquinol => plastoquinol-9 + S-adenosyl-L-homocysteine + H+ (EC 2.1.1.295; RXN-2762)
   enzyme: 2-methyl-6-solanyl-1,4-benzoquinone methyltransferase, encoded by AL5G46270

Genes (16): AL7G45110, AL5G29260, AL5G13060, AL2G28140, AL2G29950, AL2G41140, AL891U10020, AL4G11630, AL8G29110, AL8G25940, AL7G51010, AL2G38910, AL1G16600, AL3G23540, AL3G23550, AL5G46270

Identifier: PWY-5864
Synonyms: superpathway of plastoquinone biosynthesis
Pathway class: Plastoquinol Biosynthesis
Sub-pathways: 4-hydroxyphenylpyruvate biosynthesis; nonaprenyl diphosphate biosynthesis I; plastoquinol-9 biosynthesis I
Linked pathways: L-tyrosine -> L-tyrosine Biosynthesis; geranyl diphosphate -> geranyl diphosphate biosynthesis; (2E,6E)-farnesyl diphosphate -> trans, trans-farnesyl diphosphate biosynthesis; chorismate -> chorismate biosynthesis I
Evidence in the reference record: computational

Summary (from the reference record of this pathway):
Plastoquinone, like ubiquinone, is a benzoquinone electron carrier. Plastoquinone is a member of the photosynthetic electron transport chain and is also a cofactor involved in the desaturation of phytoene in the synthesis of carotenoid, a photosynthetic pigment. It is found in higher plants, cyanobacteria and red, brown and green algae. Plastoquinone was isolated originally in in 1946 from alfalfa, but wasn't identified at the time. It was rediscovered in 1959 and its structure described in the same year (see [PMID 7022156]). The committed step in plastoquinone biosynthesis is condensation of homogentisate (providing the aromatic head) and solanesyl pyrophosphate (providing the hydrophobic prenyl tail). An analogous reaction is found in the pathway for vitamin E biosynthesis. There is some indication that the pathway for plastoquinone biosynthesis in cyanobacteria may be different than that of plants. Inactivation of the cyanobacterial 4-hydroxyphenylpyruvate dioxygenase, which catalyzes the conversion of p-hydroxyphenylpyruvate to homogentisate, while abolishing tocopherol biosynthesis, had no effect on the synthesis of plastoquinone [PMID 12123828]. This finding suggests that plastoquinone may be synthesized in cyanobacteria by a different pathway. However, such an alternative pathway has not been described.
